Pathway: ABC transporters - Flavobacterium humidisoli
KEGG pathway fhu02010
Organism: Flavobacterium humidisoli (Prokaryotes > Bacteria > Bacteroidota > Flavobacterium)
Projected from a reference pathway through KEGG orthologs, so not all of it need apply to this organism.
Class: Environmental Information Processing > Membrane transport

The ATP-binding cassette (ABC) transporters form one of the largest known protein families, and are widespread in bacteria, archaea, and eukaryotes. They couple ATP hydrolysis to active transport of a wide variety of substrates such as ions, sugars, lipids, sterols, peptides, proteins, and drugs. The structure of a prokaryotic ABC transporter usually consists of three components; typically two integral membrane proteins each having six transmembrane segments, two peripheral proteins that bind and hydrolyze ATP, and a periplasmic (or lipoprotein) substrate-binding protein. Many of the genes for the three components form operons as in fact observed in many bacterial and archaeal genomes. On the other hand, in a typical eukaryotic ABC transporter, the membrane spanning protein and the ATP-binding protein are fused, forming a multi-domain protein with the membrane-spanning domain (MSD) and the nucleotide-binding domain (NBD).

## Interactions and regulation (reference wiring, genes placed by orthology)
  Key: -> activation, -| inhibition, => induced expression, =| repressed expression, --- binding, -+- dissociation, ..> indirect effect, -/- lost interaction, ... state change.
  Lipopolysaccharide is linked to the complex of M0M44_01595 [wzt] + M0M44_01600 [wzm] (relation type not given)
  Molybdate is linked to M0M44_14630 [modF] (relation type not given)
  Lipoprotein is linked to the complex of M0M44_13715 [lolD] + M0M44_02730 [lolC_E_F]/M0M44_05530 [lolC_E_F] (relation type not given)
  Lipopolysaccharide is linked to the complex of lptB/M0M44_03730 [lptB] + M0M44_00230 [lptG] + M0M44_12050 [lptF] (relation type not given)
  D-Methionine is linked to the complex of metN + M0M44_22510 [metI] + metQ (relation type not given)
  Phospholipid is linked to the complex of M0M44_02195 [mlaF]/M0M44_20280 [mlaF] + M0M44_02190 [mlaE]/M0M44_20275 [mlaE] + M0M44_21240 [mlaD] (relation type not given)

## Genes
  M0M44_14630: ATP-binding cassette domain-containing protein [K05776]
  M0M44_21240: MlaD family protein [K02067]
  M0M44_02190: ABC transporter permease [K02066]
  M0M44_20275: ABC transporter permease [K02066]
  M0M44_02195: ATP-binding cassette domain-containing protein [K02065]
  M0M44_20280: ATP-binding cassette domain-containing protein [K02065]
  metQ (M0M44_22505): methionine ABC transporter substrate-binding lipoprotein MetQ [K02073]
  M0M44_22510: methionine ABC transporter permease MetI [K02072]
  metN (M0M44_22515): methionine ABC transporter ATP-binding protein MetN [K02071]
  M0M44_01600: ABC transporter permease [K09690]
  M0M44_01595: ABC transporter ATP-binding protein [K09691; EC 7.5.2.14]
  M0M44_02730: FtsX-like permease family protein [K09808]
  M0M44_05530: ABC transporter permease [K09808]
  M0M44_13715: ABC transporter ATP-binding protein [K09810; EC 7.6.2.-]
  M0M44_12050: LptF/LptG family permease [K07091]
  M0M44_00230: LptF/LptG family permease [K11720]
  lptB (M0M44_01440): LPS export ABC transporter ATP-binding protein [K06861; EC 7.5.2.5]
  M0M44_03730: ATP-binding cassette domain-containing protein [K06861; EC 7.5.2.5]
  M0M44_03180: permease-like cell division protein FtsX [K09811]
  M0M44_12735: ATP-binding cassette domain-containing protein [K09812]
  M0M44_00595: ABC transporter ATP-binding protein/permease [K11085; EC 7.5.2.6]
  M0M44_12505: ABC transporter ATP-binding protein/permease [K18889]
  M0M44_21695: ABC transporter ATP-binding protein/permease [K18890]
  M0M44_11810: peptidase domain-containing ABC transporter [K20344]
